Various types of N-glycan biosynthesis in Brugia malayi
Subsystem of Path2Models BMID000000141115, a genome-scale metabolic model of Brugia malayi. It holds 16 reactions and 19 genes.
The model assigns no subsystems; reactions are grouped by the KEGG pathway of their KEGG reaction, so a group may be only a fragment of its pathway. Arrows are two-way because the pipeline did not curate directions.

1. R05984_c (MNXR16408_i), EC 3.2.1.114
   2 H2O + MNXM9313 ⇌ 2 D-mannopyranose + MNXM7900  (intracellular)
   Genes: Bma-aman-2

2. MNXR59986_i, EC 2.4.1.143
   UDP + MNXM4136 ⇌ UDP-N-acetyl-alpha-D-glucosamine(2-) + MNXM7900  (intracellular)
   Genes: Bma-gly-20

3. UDP-N-acetyl-D-glucosamine:N-acetyl-D-glucosaminyl diphosphodolichol N-acetyl-D-glucosaminyltransferase (MNXR59657_i), EC 2.4.1.141
   H(+) + UDP + N,N'-Diacetylchitobiosyldiphosphodolichol ⇌ UDP-N-acetyl-alpha-D-glucosamine(2-) + N-Acetyl-D-glucosaminyldiphosphodolichol  (intracellular)
   Genes: Bma-algn-14.1 or Bma-algn-13

4. MNXR59988_i, EC 2.4.1.145
   UDP + MNXM9270 ⇌ MNXM4136 + UDP-N-acetyl-alpha-D-glucosamine(2-)  (intracellular)
   Genes: Bm13328

5. MNXR59989_i, EC 2.4.1.68
   GDP-beta-L-fucose(2-) + MNXM4136 ⇌ GDP(2-) + MNXM9279  (intracellular)
   Genes: Bma-fut-8

6. glycosyl transferase family 1 protein (MNXR60021_i), EC 2.4.1.131
   GDP-alpha-D-mannose + MNXM9326 ⇌ GDP(2-) + (alpha-D-Mannosyl)4-beta-D-mannosyl-diacetylchitobiosyldiphosphodolichol  (intracellular)
   Genes: Bma-algn-11

7. GDPmannose:glycolipid 1,3-alpha-D-mannosyltransferase (MNXR59757_i), EC 2.4.1.132
   GDP(2-) + alpha-D-Mannosyl-beta-D-mannosyl-diacetylchitobiosyldiphosphodolichol ⇌ beta-D-Mannosyldiacetylchitobiosyldiphosphodolichol + GDP-alpha-D-mannose  (intracellular)
   Genes: Bma-algn-2

8. GDPmannose:chitobiosyldiphosphodolichol beta-D-mannosyltransferase (MNXR59659_i), EC 2.4.1.142
   GDP(2-) + beta-D-Mannosyldiacetylchitobiosyldiphosphodolichol ⇌ N,N'-Diacetylchitobiosyldiphosphodolichol + GDP-alpha-D-mannose  (intracellular)
   Genes: Bma-algn-1

9. GDP-mannose:glycolipid 1,2-alpha-D-mannosyltransferase (MNXR60020_i), EC 2.4.1.131
   GDP-alpha-D-mannose + MNXM9296 ⇌ GDP(2-) + MNXM9326  (intracellular)
   Genes: Bma-algn-11

10. GDP-D-mannose:D-Man-alpha-(1->3)-D-Man-beta-(1->4)-D-GlcNAc-beta-(1->4)-D-GlcNAc-diphosphodolichol alpha-6-mannosyltransferase (MNXR60052_i), EC 2.4.1.257
   GDP(2-) + MNXM9296 ⇌ alpha-D-Mannosyl-beta-D-mannosyl-diacetylchitobiosyldiphosphodolichol + GDP-alpha-D-mannose  (intracellular)
   Genes: Bma-algn-2

11. R05983_c (MNXR59985_i), EC 2.4.1.101
   UDP + MNXM9313 ⇌ UDP-N-acetyl-alpha-D-glucosamine(2-) + MNXM9328  (intracellular)
   Genes: Bm5050

12. R05982_c (MNXR16406_i), EC 3.2.1.113
   4 H2O + MNXM6479 ⇌ 4 D-mannopyranose + MNXM9328  (intracellular)
   Genes: Bma-mans-1

13. alpha 1,2-mannosyloligosaccharide alpha-D-mannohydrolase (MNXR16845_i), EC 3.2.1.113
   H2O + MNXM6479 ⇌ D-mannopyranose + MNXM7899  (intracellular)
   Genes: Bma-mans-1

14. R05976_c (MNXR36248_i), EC 2.4.99.18
   Dolichyl diphosphate + MNXM9288 ⇌ Protein asparagine + MNXM9308  (intracellular)
   Genes: Bma-stt-3 or Bm9516 or Bm7534 or Bma-ostd-1 or Bma-ribo-1 or Bma-ostb-1

15. MNXR36298_i, EC 2.4.1.260
   Dolichyl phosphate + MNXM9273 ⇌ Dolichyl phosphate D-mannose + MNXM9265  (intracellular)
   Genes: Bm7406

16. R06261_c (MNXR36299_i), EC 2.4.1.261
   Dolichyl phosphate D-mannose + MNXM9273 ⇌ (alpha-D-Mannosyl)8-beta-D-mannosyl-diacetylchitobiosyldiphosphodolichol + Dolichyl phosphate  (intracellular)
   Genes: Bm2182